One subsystem of Path2Models BMID000000142512, a genome-scale metabolic model of Cucumis sativus: 1 reaction and 3 genes.
The model assigns no subsystems; reactions are grouped by the KEGG pathway of their KEGG reaction, so a group may be only a fragment of its pathway. Arrows are two-way because the pipeline did not curate directions.

reaction | equation | compartment | EC | gene rule | PMID
chorismate hydroxymutase | chorismate(2-) ⇌ isochorismate(2-) | intracellular | 5.4.4.2, 5.4.99.6 | LOC101217012 or LOC101218602 or 101230466 | -

Genes: LOC101217012, LOC101218602, 101230466

Subsystem: Biosynthesis of siderophore group nonribosomal peptides